MapMan bin: Nucleotide metabolism > purines > catabolism > NSH1-NSH2 nucleoside hydrolase heterodimer
Species: Oryza sativa ssp. indica
Database: MapMan bin assignment (PLAZA 5.0)
Identifier: 6.1.5.3
Parent bin: Nucleotide metabolism > purines > catabolism
Child terms with annotated genes: Nucleotide metabolism > purines > catabolism > NSH1-NSH2 nucleoside hydrolase heterodimer > component NSH1 (2)

Nucleotide metabolism > purines > catabolism > NSH1-NSH2 nucleoside hydrolase heterodimer > component NSH1 (2):
OsR498G0816602400.01, OsR498G0917969200.01
